# Cyanoamino acid metabolism - Termitidicoccus mucosus
KEGG pathway tmv00460
Organism: Termitidicoccus mucosus (Prokaryotes > Bacteria > Verrucomicrobiota > Termitidicoccus)
The steps and any description are KEGG's general ones. This genome's genes are matched to them by orthology.
Class: Metabolism > Metabolism of other amino acids

Reactions
- 3-Cyano-L-alanine => gamma-Glutamyl-beta-cyanoalanine. 3-Cyano-L-alanine + L-Glutamate <=> gamma-Glutamyl-beta-cyanoalanine + H2O (R03970, EC 2.3.2.2). Catalysed by gamma-glutamyltranspeptidase / glutathione hydrolase: ggt (OH491_20575).
- 3-Aminopropiononitrile => gamma-Glutamyl-beta-aminopropiononitrile. 3-Aminopropiononitrile + L-Glutamate <=> gamma-Glutamyl-beta-aminopropiononitrile + H2O (R03971, EC 2.3.2.2). Catalysed by gamma-glutamyltranspeptidase / glutathione hydrolase: ggt.
- Dhurrin => (S)-4-Hydroxymandelonitrile. Dhurrin + H2O <=> (S)-4-Hydroxymandelonitrile + beta-D-Glucose (R10035, EC 3.2.1.21). Catalysed by beta-glucosidase: OH491_00355, OH491_03285, OH491_14075, OH491_14805, OH491_19220, OH491_20705; beta-glucosidase: OH491_01980, OH491_02225, OH491_04180, OH491_05180, OH491_12070.
- Glycine <=> L-Serine. 5,10-Methylenetetrahydrofolate + Glycine + H2O <=> Tetrahydrofolate + L-Serine (R00945, EC 2.1.2.1). Catalysed by glycine hydroxymethyltransferase: OH491_05545.
- Prunasin => Mandelonitrile. Prunasin + H2O <=> Mandelonitrile + D-Glucose (R02558, EC 3.2.1.21). Catalysed by beta-glucosidase: OH491_00355, OH491_03285, OH491_14075, OH491_14805, OH491_19220, OH491_20705; beta-glucosidase: OH491_01980, OH491_02225, OH491_04180, OH491_05180, OH491_12070.
- Amygdalin => Prunasin. Prunasin + D-Glucose <=> Amygdalin + H2O (R02985, EC 3.2.1.21). Catalysed by beta-glucosidase: OH491_00355, OH491_03285, OH491_14075, OH491_14805, OH491_19220, OH491_20705; beta-glucosidase: OH491_01980, OH491_02225, OH491_04180, OH491_05180, OH491_12070.
- Lotaustralin => (2R)-2-Hydroxy-2-methylbutanenitrile. Lotaustralin + H2O <=> (2R)-2-Hydroxy-2-methylbutanenitrile + beta-D-Glucose (R10039, EC 3.2.1.21). Catalysed by beta-glucosidase: OH491_00355, OH491_03285, OH491_14075, OH491_14805, OH491_19220, OH491_20705; beta-glucosidase: OH491_01980, OH491_02225, OH491_04180, OH491_05180, OH491_12070.
- Linamarin => Acetone cyanohydrin. Linamarin + H2O <=> Acetone cyanohydrin + beta-D-Glucose (R10040, EC 3.2.1.21). Catalysed by beta-glucosidase: OH491_00355, OH491_03285, OH491_14075, OH491_14805, OH491_19220, OH491_20705; beta-glucosidase: OH491_01980, OH491_02225, OH491_04180, OH491_05180, OH491_12070.
